L-tryptophan biosynthesis in Mycoplasmopsis californica

Class: Amino-acid biosynthesis. Proteins placed by automatic annotation (unreviewed entries).

Sub-pathway: L-tryptophan from chorismate
Step 5 of 5: tryptophan synthase (EC 4.2.1.20). Genes: trpB (MCFN_00865, A0A059XVJ0)
  (1S,2R)-1-C-(indol-3-yl)glycerol 3-phosphate + L-serine = D-glyceraldehyde 3-phosphate + L-tryptophan + H2O [RHEA:10532]
